Sphingolipid metabolism in Triticum aestivum

Class: Lipid metabolism. Proteins placed by automatic annotation (unreviewed entries).

Member: serine C-palmitoyltransferase (EC 2.3.1.50). Genes: LOC123072112 (A0A1D5VVS9), LOC123063208 (A0A3B6EQ88)
  L-serine + hexadecanoyl-CoA + H(+) = 3-oxosphinganine + CO2 + CoA [RHEA:14761]
Other members. Genes: LOC123071648 (A0A077S642), TraesCS3A02G391000 (A0A3B6EME1), LOC123062805 (A0A3B6GZP3)
